MapMan bin: Coenzyme metabolism > biotin biosynthesis > 7-keto-8-aminopelargonic acid (KAPA) synthase
Species: Allium sativum
Database: MapMan bin assignment (PLAZA 5.0)
Identifier: 7.6.1
Parent bin: Coenzyme metabolism > biotin biosynthesis

Genes assigned to this bin (1):
- Asa1G00653
